DNA replication - Pseudomonas donghuensis
KEGG pathway pdw03030
Organism: Pseudomonas donghuensis (Prokaryotes > Bacteria > other Gammaproteobacteria > Pseudomonas)
Projected from a reference pathway through KEGG orthologs, so not all of it need apply to this organism.
Class: Genetic Information Processing > Replication and repair

[Genes]
- dnaQ (BV82_1115): DNA polymerase III subunit epsilon [K02342; EC 2.7.7.7]
- BV82_4896: 3'-5' exonuclease [K02342; EC 2.7.7.7]
- BV82_1856: 3'-5' exonuclease [K02342; EC 2.7.7.7]
- dnaE (BV82_0545): DNA polymerase III subunit alpha [K02337; EC 2.7.7.7]
- dnaX (BV82_0979): DNA polymerase III subunit gamma/tau [K02343; EC 2.7.7.7]
- BV82_4050: DNA polymerase III subunit delta' [K02341; EC 2.7.7.7]
- BV82_4924: DNA polymerase III subunit delta [K02340; EC 2.7.7.7]
- BV82_0358: DNA polymerase III subunit chi [K02339; EC 2.7.7.7]
- dnaN (BV82_2294): DNA polymerase III subunit beta [K02338; EC 2.7.7.7]
- dnaB (BV82_2790): replicative DNA helicase [K02314; EC 5.6.2.3]
- BV82_1896: DNA primase [K02316; EC 2.7.7.101]
- BV82_1999: single-stranded DNA-binding protein [K03111]
- rnhA (BV82_1114): ribonuclease HI [K03469; EC 3.1.26.4]
- rnhB (BV82_0544): ribonuclease HII [K03470; EC 3.1.26.4]
- polA (BV82_2366): DNA polymerase I [K02335; EC 2.7.7.7]
- ligB (BV82_2699): NAD-dependent DNA ligase LigB [K01972; EC 6.5.1.2]
- ligA (BV82_0973): NAD-dependent DNA ligase LigA [K01972; EC 6.5.1.2]
